Alanine and aspartate metabolism in Anaerococcus rubeinfantis DSM 101186
Subsystem of AGORA2 Anaerococcus rubeinfantis DSM 101186, a genome-scale metabolic model of Anaerococcus rubeinfantis DSM 101186, version 2.01. It holds 8 reactions and 8 genes.

1. Alanine dehydrogenase (EC 1.4.1.1)
   L-alanine + Water + Nicotinamide adenine dinucleotide ⇌ proton + Nicotinamide adenine dinucleotide - reduced + Ammonium + Pyruvate  (cytosol)
   Genes: BN3265_RS01780
   MetaNetX MNXR81648

2. Alanine Racemase, EC 5.1.1.1
   L-alanine ⇌ D-alanine  (cytosol)
   Genes: BN3265_RS04510 or BN3265_RS07020
   Rhea 20252; KEGG R00401; MetaNetX MNXR95693

3. D-alanine--D-alanine ligase (EC 6.3.2.4)
   2 D-alanine + ATP → ADP + D-Alanyl-D-alanine + proton + hydrogenphosphate  (cytosol)
   Genes: BN3265_RS02565
   MetaNetX MNXR614

4. aspartase racemase, EC 5.1.1.13
   D-aspartate ⇌ L-aspartate  (cytosol)
   Genes: BN3265_RS07020

5. Asparagine Synthase (Glutamine-Hydrolysing), EC 6.3.5.4
   L-aspartate + ATP + L-glutamine + Water → AMP + L-asparagine + L-glutamate + proton + Diphosphate  (cytosol)
   Genes: BN3265_RS05340
   Rhea 12231; KEGG R00578; MetaNetX MNXR96059

6. Aspartate Transaminase, EC 2.6.1.1
   2-Oxoglutarate + L-aspartate ⇌ L-glutamate + Oxaloacetate  (cytosol)
   Genes: BN3265_RS06960 or BN3265_RS06960
   Rhea 21827; KEGG R00355; MetaNetX MNXR96079

7. asparagine synthetase, EC 6.3.1.1
   L-aspartate + ATP + Ammonium → AMP + L-asparagine + proton + Diphosphate  (cytosol)
   Genes: BN3265_RS06715
   MetaNetX MNXR81756

8. L-aspartase, EC 4.3.1.1
   L-aspartate → Fumarate + Ammonium  (cytosol)
   Genes: BN3265_RS07030
   Rhea 16604; KEGG R00490; MetaNetX MNXR96099